β-alanine biosynthesis II

Organism: Zea mays CML322
Source: MaizeGDB_E2P2_CML322 E2P2 pathway table (computationally predicted pathway/genome database)

Identifier: PWY-3941
Synonyms: β-alanine biosynthesis from proprionate
Pathway class: β Alanine Biosynthesis
Evidence in the reference record: curator inference

Summary (from the reference record of this pathway):
General information: The existence of a biosynthetic pathway from propionate leading to the formation of β-alanine has been shown to exist in bacteria and plants [PMID 13905315]. In several plants, the synthesis of β-alanine from propionate has been shown by radiotracer ([14C]-propionate) experiments [PMID 13905315]. The exact intermediate steps of the biosynthesis are uncertain and almost no enzyme information is available for this pathway at the time of this review.

Reaction steps:
1. coenzyme A + propanoate + ATP => propanoyl-CoA + diphosphate + AMP (EC 6.2.1.17; PROPIONATE--COA-LIGASE-RXN)
   enzyme: propionate--CoA ligase, encoded by Zm00025ab102250, Zm00025ab175500, Zm00025ab323450
2. propanoyl-CoA + an oxidized electron-transfer flavoprotein + H+ => acryloyl-CoA + a reduced electron-transfer flavoprotein (EC 1.3.8.1; PROPCOASYN-RXN)
   no enzyme is linked to this step in the database
3. acryloyl-CoA + H2O <=> 3-hydroxypropanoyl-CoA (EC 4.2.1.116; RXN-6383)
   no enzyme is linked to this step in the database
4. 3-hydroxypropanoyl-CoA + H2O => H+ + 3-hydroxypropanoate + coenzyme A (EC 3.1.2.4; RXN-6384)
   enzyme: 3-hydroxyisobutyryl-CoA hydrolase, encoded by Zm00025ab023940, Zm00025ab119350, Zm00025ab159110, Zm00025ab330390, Zm00025ab400620, Zm00025ab425450
5. 3-hydroxypropanoate + NAD+ => 3-oxopropanoate + NADH + H+ (EC 1.1.1.59; 3-HYDROXYPROPIONATE-DEHYDROGENASE-RXN)
   no enzyme is linked to this step in the database
6. 3-oxopropanoate + L-alanine => β-alanine + pyruvate (EC 2.6.1.18; 2.6.1.18-RXN)
   no enzyme is linked to this step in the database

Genes (9): Zm00025ab102250, Zm00025ab175500, Zm00025ab323450, Zm00025ab023940, Zm00025ab119350, Zm00025ab159110, Zm00025ab330390, Zm00025ab400620, Zm00025ab425450
